Pathway: Phenylalanine, tyrosine and tryptophan biosynthesis - Kwoniella europaea
KEGG pathway ker00400
Organism: Kwoniella europaea (Eukaryotes > Fungi > Basidiomycetes > Tremellomycetes)
The steps and any description are KEGG's general ones. This genome's genes are matched to them by orthology.
Class: Metabolism > Amino acid metabolism

[Shikimate pathway, phosphoenolpyruvate + erythrose-4P => chorismate (module M00022, complete in this genome)]
(1) Phosphoenolpyruvate + D-Erythrose 4-phosphate => 2-Dehydro-3-deoxy-D-arabino-heptonate 7-phosphate. Phosphoenolpyruvate + D-Erythrose 4-phosphate + H2O <=> 2-Dehydro-3-deoxy-D-arabino-heptonate 7-phosphate + Orthophosphate (R01826, EC 2.5.1.54). Catalysed by 3-deoxy-7-phosphoheptulonate synthase: V865_002005 (91100809), V865_006134 (91104935), V865_007365 (91106166).
(2) 2-Dehydro-3-deoxy-D-arabino-heptonate 7-phosphate => 3-Dehydroquinate. 2-Dehydro-3-deoxy-D-arabino-heptonate 7-phosphate <=> 3-Dehydroquinate + Orthophosphate (R03083, EC 4.2.3.4). Catalysed by 3-dehydroquinate synthase: V865_000700 (91099504); pentafunctional AROM polypeptide: V865_008339 (91107140).
(3) 3-Dehydroquinate <=> 3-Dehydroshikimate. 3-Dehydroquinate <=> 3-Dehydroshikimate + H2O (R03084, EC 4.2.1.10). Catalysed by pentafunctional AROM polypeptide: V865_008339.
(4) 3-Dehydroshikimate <=> Shikimate. Shikimate + NADP+ <=> 3-Dehydroshikimate + NADPH + H+ (R02413, EC 1.1.1.25). Catalysed by pentafunctional AROM polypeptide: V865_008339.
(5) Shikimate => Shikimate 3-phosphate. ATP + Shikimate <=> ADP + Shikimate 3-phosphate (R02412, EC 2.7.1.71). Catalysed by pentafunctional AROM polypeptide: V865_008339.
(6) Shikimate 3-phosphate <=> 5-O-(1-Carboxyvinyl)-3-phosphoshikimate. Phosphoenolpyruvate + Shikimate 3-phosphate <=> Orthophosphate + 5-O-(1-Carboxyvinyl)-3-phosphoshikimate (R03460, EC 2.5.1.19). Catalysed by pentafunctional AROM polypeptide: V865_008339.
(7) 5-O-(1-Carboxyvinyl)-3-phosphoshikimate => Chorismate. 5-O-(1-Carboxyvinyl)-3-phosphoshikimate <=> Chorismate + Orthophosphate (R01714, EC 4.2.3.5). Catalysed by chorismate synthase: V865_006764 (91105565).

[Tryptophan biosynthesis, chorismate => tryptophan (module M00023, complete in this genome)]
(1) Chorismate => Anthranilate. Chorismate + Ammonia <=> Anthranilate + Pyruvate + H2O (R00985, EC 4.1.3.27). Catalysed by anthranilate synthase component I: V865_004560 (91103361); anthranilate synthase / indole-3-glycerol phosphate synthase / phosphoribosylanthranilate isomerase: V865_001254 (91100058). Alternatively: Chorismate + L-Glutamine <=> Anthranilate + Pyruvate + L-Glutamate (R00986, EC 4.1.3.27). Catalysed by anthranilate synthase component I: V865_004560; anthranilate synthase / indole-3-glycerol phosphate synthase / phosphoribosylanthranilate isomerase: V865_001254.
(2) Anthranilate <=> N-(5-Phospho-D-ribosyl)anthranilate. N-(5-Phospho-D-ribosyl)anthranilate + Diphosphate <=> Anthranilate + 5-Phospho-alpha-D-ribose 1-diphosphate (R01073, EC 2.4.2.18). Catalysed by anthranilate phosphoribosyltransferase: V865_005402 (91104203).
(3) N-(5-Phospho-D-ribosyl)anthranilate <=> 1-(2-Carboxyphenylamino)-1-deoxy-D-ribulose 5-phosphate (R03509, EC 5.3.1.24). Catalysed by anthranilate synthase / indole-3-glycerol phosphate synthase / phosphoribosylanthranilate isomerase: V865_001254.
(4) 1-(2-Carboxyphenylamino)-1-deoxy-D-ribulose 5-phosphate <=> Indoleglycerol phosphate. 1-(2-Carboxyphenylamino)-1-deoxy-D-ribulose 5-phosphate <=> Indoleglycerol phosphate + CO2 + H2O (R03508, EC 4.1.1.48). Catalysed by anthranilate synthase / indole-3-glycerol phosphate synthase / phosphoribosylanthranilate isomerase: V865_001254.
(5) Indoleglycerol phosphate <=> L-Tryptophan. L-Serine + Indoleglycerol phosphate <=> L-Tryptophan + D-Glyceraldehyde 3-phosphate + H2O (R02722, EC 4.2.1.20). Catalysed by tryptophan synthase: V865_006554 (91105355).

[Tyrosine biosynthesis, chorismate => HPP => tyrosine (module M00025, complete in this genome)]
(1) Chorismate <=> Prephenate (R01715, EC 5.4.99.5). Catalysed by chorismate mutase: V865_005329 (91104130).
(2) Prephenate <=> 3-(4-Hydroxyphenyl)pyruvate. Prephenate + NADP+ <=> 3-(4-Hydroxyphenyl)pyruvate + CO2 + NADPH + H+ (R01730, EC 1.3.1.13). Catalysed by prephenate dehydrogenase (NADP+): V865_004101 (91102903).
(3) 3-(4-Hydroxyphenyl)pyruvate <=> L-Tyrosine. L-Tyrosine + 2-Oxoglutarate <=> 3-(4-Hydroxyphenyl)pyruvate + L-Glutamate (R00734, EC 2.6.1.1, 2.6.1.5, 2.6.1.57, 2.6.1.9). Catalysed by tyrosine aminotransferase: V865_004552 (91103353); histidinol-phosphate aminotransferase: V865_008249 (91107050); aromatic amino acid aminotransferase I / 2-aminoadipate transaminase: V865_001887 (91100691), V865_006494 (91105295), V865_008211 (91107012); aspartate aminotransferase, mitochondrial: V865_005238 (91104039), V865_005242 (91104043).

[Further reactions]
Phenylpyruvate <=> L-Phenylalanine. L-Phenylalanine + 2-Oxoglutarate <=> Phenylpyruvate + L-Glutamate (R00694, EC 2.6.1.1, 2.6.1.5, 2.6.1.57, 2.6.1.9). Catalysed by tyrosine aminotransferase: V865_004552; histidinol-phosphate aminotransferase: V865_008249; aromatic amino acid aminotransferase I / 2-aminoadipate transaminase: V865_001887, V865_006494, V865_008211; aspartate aminotransferase, mitochondrial: V865_005238, V865_005242.

[Modules complete in this genome]
Shikimate pathway, phosphoenolpyruvate + erythrose-4P => chorismate (M00022)
Tryptophan biosynthesis, chorismate => tryptophan (M00023)
Tyrosine biosynthesis, chorismate => HPP => tyrosine (M00025)
